RNA biosynthesis > RNA polymerase II-dependent transcription > transcription co-activation > TAF module shared with SAGA/TFIId complexes > component TAF6
Brassica napus, MapMan bin assignment (PLAZA 5.0)

Identifier: 15.3.4.1.2
Parent bin: RNA biosynthesis > RNA polymerase II-dependent transcription > transcription co-activation > TAF module shared with SAGA/TFIId complexes

Genes assigned to this bin (4):
A08p36620, A10p03380, C05p03100, C08p01620
